Lipoprotein biosynthesis (diacylglyceryl transfer) in Staphylococcus piscifermentans

Class: Protein modification. Proteins placed by automatic annotation (unreviewed entries).

Member: phosphatidylglycerol--prolipoprotein diacylglyceryl transferase (EC 2.5.1.145). Genes: lgt (SPI02_03290, A0A239UCV5)
  L-cysteinyl-[prolipoprotein] + a 1,2-diacyl-sn-glycero-3-phospho-(1'-sn-glycerol) = an S-1,2-diacyl-sn-glyceryl-L-cysteinyl-[prolipoprotein] + sn-glycerol 1-phosphate + H(+) [RHEA:56712]
